MapMan bin: Chromatin organisation > post-translational histone modification > histone lysine methylation > class-I histone methyltransferase activities > PRC2 histone methylation complex > associated protein factors > chromatin-silencing modulator (ALP2)
Species: Glycine max
Database: MapMan bin assignment (PLAZA 5.0)
Identifier: 12.3.3.2.1.2.5
Parent bin: Chromatin organisation > post-translational histone modification > histone lysine methylation > class-I histone methyltransferase activities > PRC2 histone methylation complex > associated protein factors

Genes assigned to this bin (2):
- LOC100776590 (uncharacterized LOC100776590)
- LOC102663205 (uncharacterized LOC102663205)
